MapMan bin: Cell cycle organisation > DNA replication > elongation > DNA-tracking platform > PCNA sliding clamp loader complex
Species: Dioscorea dumetorum
Database: MapMan bin assignment (PLAZA 5.0)
Identifier: 13.2.3.4.2
Parent bin: Cell cycle organisation > DNA replication > elongation > DNA-tracking platform
Child terms with annotated genes: Cell cycle organisation > DNA replication > elongation > DNA-tracking platform > PCNA sliding clamp loader complex > component RFC1 (2); Cell cycle organisation > DNA replication > elongation > DNA-tracking platform > PCNA sliding clamp loader complex > component RFC2 (1); Cell cycle organisation > DNA replication > elongation > DNA-tracking platform > PCNA sliding clamp loader complex > component RFC3 (1); Cell cycle organisation > DNA replication > elongation > DNA-tracking platform > PCNA sliding clamp loader complex > component RFC4 (3); Cell cycle organisation > DNA replication > elongation > DNA-tracking platform > PCNA sliding clamp loader complex > component RFC5 (1)

Cell cycle organisation > DNA replication > elongation > DNA-tracking platform > PCNA sliding clamp loader complex > component RFC1 (2):
DDU274G0217, DDU866G0003

Cell cycle organisation > DNA replication > elongation > DNA-tracking platform > PCNA sliding clamp loader complex > component RFC2 (1):
- DDU640G0018

Cell cycle organisation > DNA replication > elongation > DNA-tracking platform > PCNA sliding clamp loader complex > component RFC3 (1):
DDU509G0311

Cell cycle organisation > DNA replication > elongation > DNA-tracking platform > PCNA sliding clamp loader complex > component RFC4 (3):
DDU705G0014, DDU707G0030, DDU879G0423

Cell cycle organisation > DNA replication > elongation > DNA-tracking platform > PCNA sliding clamp loader complex > component RFC5 (1):
- DDU440G0129
